MapMan bin: RNA processing > RNA surveillance > mRNA deadenylation-dependent decay > mRNA deadenylation > CCR4-NOT complex > component NOT4
Species: Carica papaya
Database: MapMan bin assignment (PLAZA 5.0)
Identifier: 16.4.2.1.2.6
Parent bin: RNA processing > RNA surveillance > mRNA deadenylation-dependent decay > mRNA deadenylation > CCR4-NOT complex

Genes assigned to this bin (1):
- Cpa.g.sc139.44
